Pathway: Lysine degradation - Mycolicibacterium vanbaalenii
KEGG pathway mva00310
Organism: Mycolicibacterium vanbaalenii (Prokaryotes > Bacteria > Actinomycetota > Mycolicibacterium)
Derived from the reference map by orthology, which does not show that the pathway is active here.
Class: Metabolism > Amino acid metabolism

Reactions:
5-Aminopentanoate <=> 5-Oxopentanoate. 5-Aminopentanoate + 2-Oxoglutarate <=> 5-Oxopentanoate + L-Glutamate (R02274, EC 2.6.1.48). Catalysed by 4-aminobutyrate aminotransferase / (S)-3-amino-2-methylpropionate transaminase / 5-aminovalerate transaminase: Mvan_2581, Mvan_1858.
5-Oxopentanoate <=> Glutarate. 5-Oxopentanoate + NAD+ + H2O <=> Glutarate + NADH + H+ (R02401, EC 1.2.1.20). Catalysed by succinate-semialdehyde dehydrogenase / glutarate-semialdehyde dehydrogenase: Mvan_4876, Mvan_1844.
Glutaryl-CoA => Crotonoyl-CoA. Glutaryl-CoA + Electron-transferring flavoprotein <=> Crotonoyl-CoA + Reduced electron-transferring flavoprotein + CO2 (R02488, EC 1.3.8.6). Catalysed by glutaryl-CoA dehydrogenase: Mvan_1857, Mvan_4671.
Crotonoyl-CoA => (S)-3-Hydroxybutanoyl-CoA. (S)-3-Hydroxybutanoyl-CoA <=> Crotonoyl-CoA + H2O (R03026, EC 4.2.1.17). Catalysed by enoyl-CoA hydratase: Mvan_4681, Mvan_4083, Mvan_2741, Mvan_2089; 3-hydroxyacyl-CoA dehydrogenase / enoyl-CoA hydratase / 3-hydroxybutyryl-CoA epimerase: Mvan_5066, Mvan_0915.
(S)-3-Hydroxybutanoyl-CoA <=> Acetoacetyl-CoA. (S)-3-Hydroxybutanoyl-CoA + NAD+ <=> Acetoacetyl-CoA + NADH + H+ (R01975, EC 1.1.1.35). Catalysed by 3-hydroxyacyl-CoA dehydrogenase / enoyl-CoA hydratase / 3-hydroxybutyryl-CoA epimerase: Mvan_5066, Mvan_0915.
Acetoacetyl-CoA => Acetyl-CoA. 2 Acetyl-CoA <=> CoA + Acetoacetyl-CoA (R00238, EC 2.3.1.16, 2.3.1.9). Catalysed by acetyl-CoA C-acetyltransferase: Mvan_4677, Mvan_4866, Mvan_4891, Mvan_4939, Mvan_5067, Mvan_5222, Mvan_5259, Mvan_5282, Mvan_4305, Mvan_0260, Mvan_0900, Mvan_3068, Mvan_1976, Mvan_0916, Mvan_4153.
L-2-Aminoadipate 6-semialdehyde <=> L-2-Aminoadipate (R13037). Catalysed by L-aminoadipate-semialdehyde dehydrogenase: Mvan_1643.
Enzyme N6-(dihydrolipoyl)lysine => Enzyme N6-(lipoyl)lysine. Enzyme N6-(dihydrolipoyl)lysine + NAD+ <=> Enzyme N6-(lipoyl)lysine + NADH + H+ (R07618, EC 1.8.1.4). Catalysed by dihydrolipoyl dehydrogenase: Mvan_0794.
4-Trimethylammoniobutanal => 4-Trimethylammoniobutanoate. 4-Trimethylammoniobutanal + NAD+ + H2O <=> 4-Trimethylammoniobutanoate + NADH + H+ (R03283, EC 1.2.1.3). Catalysed by aldehyde dehydrogenase (NAD+): Mvan_0105, Mvan_4953, Mvan_5157, Mvan_2226, Mvan_2005, Mvan_0904, Mvan_0240, Mvan_4156, Mvan_2878.

Compounds on the reference map, across all species:
Acetyl-CoA; 2-Oxoglutarate; Glycine; Succinate; L-Lysine; Thiamin diphosphate; Butanoyl-CoA; Acetoacetate; 2-Oxoadipate; Acetoacetyl-CoA; L-Pipecolate; 5-Aminopentanoate; N6-(L-1,3-Dicarboxypropyl)-L-lysine; (S)-2,3,4,5-Tetrahydropyridine-2-carboxylate; Carnitine; Glutarate; Glutaryl-CoA; D-Lysine; Crotonoyl-CoA; L-2-Aminoadipate; 5-Aminopentanamide; (R)-2-Hydroxyglutarate; (3S)-3,6-Diaminohexanoate; (S)-3-Hydroxybutanoyl-CoA; 4-Trimethylammoniobutanal; 4-Trimethylammoniobutanoate; (3S,5S)-3,5-Diaminohexanoate; Procollagen 5-hydroxy-L-lysine; (3S)-3-Hydroxy-N6,N6,N6-trimethyl-L-lysine; Cadaverine; Protein lysine; N6-Acetyl-L-lysine; 5-Acetamidopentanoate; (S)-2-Hydroxyglutarate; 6-Amino-2-oxohexanoate; 5-Oxopentanoate; 5-Phosphooxy-L-lysine; (S)-5-Amino-3-oxohexanoic acid; N6,N6,N6-Trimethyl-L-lysine; D-Lysopine; L-2-Aminoadipate 6-semialdehyde; Delta1-Piperideine-2-carboxylate; 5-(D-Galactosyloxy)-L-lysine-procollagen; (2R,5S)-2,5-Diaminohexanoate; L-3-Aminobutyryl-CoA; Protein N6-methyl-L-lysine; Protein N6,N6-dimethyl-L-lysine; Protein N6,N6,N6-trimethyl-L-lysine; 6-Acetamido-2-oxohexanoate; 2-Amino-5-oxohexanoate; [Dihydrolipoyllysine-residue succinyltransferase] S-glutaryldihydrolipoyllysine; 5-Aminopentanal; Enzyme N6-(lipoyl)lysine; Enzyme N6-(dihydrolipoyl)lysine; L-Hydroxylysine; 4-Carboxy-1-hydroxybutyryl-ThPP

Related pathways:
Citrate cycle (TCA cycle); Lysine biosynthesis; Biotin metabolism
